# Secondary metabolism > terpenoids > carotenoid biosynthesis > xanthophylls > neoxanthin synthase (ABA4)

Organism: Vanilla planifolia
Source: MapMan bin assignment (PLAZA 5.0)

Genes assigned to this bin (2):
- HPP92_021861
- HPP92_000177

Identifier: 9.1.6.2.4
Parent bin: Secondary metabolism > terpenoids > carotenoid biosynthesis > xanthophylls
